Protein homeostasis > ubiquitin-proteasome system > ubiquitin-fold protein conjugation > ubiquitin conjugation (ubiquitylation) > ubiquitin-ligase E3 activities > RING-domain E3 ligase activities > RING-H2-class ligase activities > ubiquitin protein ligase (RIN)
Capsicum annuum, MapMan bin assignment (PLAZA 5.0)

Identifier: 19.2.2.1.4.3.3.5
Parent bin: Protein homeostasis > ubiquitin-proteasome system > ubiquitin-fold protein conjugation > ubiquitin conjugation (ubiquitylation) > ubiquitin-ligase E3 activities > RING-domain E3 ligase activities > RING-H2-class ligase activities

Genes assigned to this bin (1):
- CAN.G839.2
